Organism: Actinophytocola oryzae. Proteins placed by automatic annotation (unreviewed entries).

Sub-pathway: XMP from IMP
Step 1 of 1: IMP dehydrogenase (EC 1.1.1.205). Genes: guaB (CLV71_12038, A0A4R7UX11)
  IMP + NAD(+) + H2O = XMP + NADH + H(+) [RHEA:11708]

Pathway: XMP biosynthesis via de novo pathway (purine metabolism) in Actinophytocola oryzae.
